Pentose and glucuronate interconversion in Fibrella aestuarina BUZ 2

Class: Carbohydrate metabolism. Proteins placed by automatic annotation (unreviewed entries).

Member: mannonate dehydratase (EC 4.2.1.8). Genes: uxuA (FAES_4316, I0KDW2), uxuA (FAES_4822, I0KFB8)
  D-mannonate = 2-dehydro-3-deoxy-D-gluconate + H2O [RHEA:20097]
Member: glucuronate isomerase (EC 5.3.1.12). Genes: uxaC (FAES_4823, I0KFB9)
  aldehydo-D-galacturonate = keto-D-tagaturonate [RHEA:27702]
  D-glucuronate = D-fructuronate [RHEA:13049]
